AGORA2 Streptococcus gordonii str Challis substr CH1: Ubiquinone and other terpenoid-quinone biosynthesis
Organism: Streptococcus gordonii str Challis substr CH1
17 reactions and 2 genes.

reaction | equation | compartment | EC | gene rule | PMID
S-adenosylmethione:2-demthylmenaquinole methyltransferase (menaquinone 8) | 2-Demethylmenaquinol 8 + S-Adenosyl-L-methionine -> S-Adenosyl-L-homocysteine + H+ + Menaquinol 8 | cytosol | 2.1.1.163 | 467705.8.peg.227 | -
S-adenosylmethione:2-demthylmenaquinone methyltransferase (menaquinone 8) | 2-Demethylmenaquinone 8 + S-Adenosyl-L-methionine <-> S-Adenosyl-L-homocysteine + H+ + Menaquinone 8 | cytosol | - | 467705.9.225.peg | -
Chorismate pyruvate lyase | chorismate -> 4-hydroxybenzoate + Pyruvate | cytosol | 4.1.3.40 | - | -
Hydroxybenzoate octaprenyltransferase | 4-hydroxybenzoate + all-trans-Octaprenyl diphosphate -> 3-Octaprenyl-4-hydroxybenzoate + Diphosphate | cytosol | 2.5.1.39 | - | -
Octaprenyl-hydroxybenzoate decarboxylase | 3-Octaprenyl-4-hydroxybenzoate + H+ -> 2-Octaprenylphenol + CO2 | cytosol | 4.1.1.- | - | -
2-Octaprenylphenol hydroxylase (anaerobic) | 2-Octaprenylphenol + 2 ATP + 3 H2O + NAD+ -> 2-Octaprenyl-6-hydroxyphenol + 2 ADP + 3 H+ + NADH + 2 phosphate | cytosol | - | - | -
2-octaprenyl-6-hydroxyphenol methylase | 2-Octaprenyl-6-hydroxyphenol + S-Adenosyl-L-methionine -> 2-Octaprenyl-6-methoxyphenol + S-Adenosyl-L-homocysteine + H+ | cytosol | 2.1.1.222, 2.1.1.64 | - | -
2-octaprenyl-6-methoxyphenol hydroxylase (anaerobic) | 2-Octaprenyl-6-methoxyphenol + 2 ATP + 3 H2O + NAD+ -> 2-Octaprenyl-6-methoxy-1,4-benzoquinol + 2 ADP + 3 H+ + NADH + 2 phosphate | cytosol | 1.14.13.- | - | -
2-Octaprenyl-6-methoxy-benzoquinol methylase | 2-Octaprenyl-6-methoxy-1,4-benzoquinol + S-Adenosyl-L-methionine -> 2-Octaprenyl-3-methyl-6-methoxy- 1,4-benzoquinol + S-Adenosyl-L-homocysteine + H+ | cytosol | 2.1.1.201 | 467705.8.peg.227 | -
2-Octaprenyl-3-methyl-6-methoxy-1,4-benzoquinol hydroxylase (anaerobic) | 2-Octaprenyl-3-methyl-6-methoxy- 1,4-benzoquinol + 2 ATP + 3 H2O + NAD+ -> 2-Octaprenyl-3-methyl-5-hydroxy-6-methoxy-1,4-benzoquinol + 2 ADP + 3 H+ + NADH + 2 phosphate | cytosol | 1.14.13.- | - | -
3-Dimethylubiquinonol 3-methyltransferase | 2-Octaprenyl-3-methyl-5-hydroxy-6-methoxy-1,4-benzoquinol + S-Adenosyl-L-methionine -> S-Adenosyl-L-homocysteine + H+ + Ubiquinol-8 | cytosol | 2.1.1.64 | - | -
2 succinyl 6 hydroxy 2 4 cyclohexadiene 1 carboxylate synthase | 2-Oxoglutarate + H+ + Isochorismate <-> 2-Succinyl-6-hydroxy-2,4-cyclohexadiene-1-carboxylate + CO2 + Pyruvate | cytosol | 4.2.99.20, 2.2.1.9 | - | -
O-succinylbenzoate-CoA synthase | 2-Succinyl-6-hydroxy-2,4-cyclohexadiene-1-carboxylate -> H2O + o-Succinylbenzoate | cytosol | 4.2.1.- | - | -
o-succinylbenzoate-CoA ligase | ATP + CoA + o-Succinylbenzoate -> AMP + Diphosphate + O-Succinylbenzoyl-CoA | cytosol | 6.2.1.26 | - | -
naphthoate synthase | O-Succinylbenzoyl-CoA -> CoA + 1,4-Dihydroxy-2-naphthoate | cytosol | 4.1.3.36 | - | -
1,4-dihydroxy-2-naphthoate octaprenyltransferase | 1,4-Dihydroxy-2-naphthoate + all-trans-Octaprenyl diphosphate -> 2-Demethylmenaquinone 8 + CO2 + H+ + Diphosphate | cytosol | - | - | -
Isochorismate Synthase | chorismate -> Isochorismate | cytosol | - | - | -